Cell cycle organisation > mitosis and meiosis > meiotic recombination > meiotic crossover > class I interference-sensitive crossover pathway > accessory protein (HEI10/ZIP3)
Daucus carota, MapMan bin assignment (PLAZA 5.0)

Identifier: 13.3.5.5.1.8
Parent bin: Cell cycle organisation > mitosis and meiosis > meiotic recombination > meiotic crossover > class I interference-sensitive crossover pathway

Genes assigned to this bin (2):
- DCAR_013348
- DCAR_021040
